Metabolic network misc_iNJ661m of Mycobacterium tuberculosis (strain ATCC 25618 / H37Rv): one group of reactions.

- Glycolate oxidase (GLYCTO1): glycolate + O2 => glyoxylate + H2O2 [cytoplasm]. Genes: Rv1257c
- 3-isopropylmalate dehydrogenase (IPMD): NAD(+) + (2R,3S)-3-isopropylmalate => NADH + (2S)-2-isopropyl-3-oxosuccinate + H(+) [cytoplasm]. Genes: leuB
- 2-Oxo-4-methyl-3-carboxypentanoate decarboxylation (OMCDC): (2S)-2-isopropyl-3-oxosuccinate + H(+) => CO2 + 4-methyl-2-oxopentanoate [cytoplasm]
- Erythronate 4-phosphate (4per) dehydrogenase (PERD): NADH + (R)-3-hydroxy-2-oxo-4-phosphooxybutanoate + H(+) <=> 4-phospho-D-erythronate + NAD(+) [cytoplasm]
- Phosphoglycerate dehydrogenase (PGCD): NAD(+) + (2R)-3-phosphoglycerate => NADH + H(+) + 3-phosphooxypyruvate [cytoplasm]. Genes: serA2 or serA1
- Shikimate dehydrogenase (SHK3Dr): NADP(+) + shikimate <=> NADPH + H(+) + 3-dehydroshikimate [cytoplasm]. Genes: aroE
- ketol-acid reductoisomerase (NADP(+)) (KARA2i): NADPH + H(+) + (S)-2-ethyl-2-hydroxy-3-oxobutanoate => (2R,3R)-2,3-dihydroxy-3-methylpentanoate + NADP(+) [cytoplasm]. Genes: ilvC
- DTDP-4-dehydrorhamnose reductase (TDPDRR): dTDP-4-dehydro-beta-L-rhamnose + NADPH + H(+) => dTDP-beta-L-rhamnose + NADP(+) [cytoplasm]. Genes: rmlD
- 1-deoxy-D-xylulose reductoisomerase (DXPRIi): NADPH + H(+) + 1-deoxy-D-xylulose 5-phosphate => NADP(+) + 2-C-methyl-D-erythritol 4-phosphate [cytoplasm]. Genes: dxr
- IMP dehydrogenase (IMPD): IMP + NAD(+) + H2O => XMP + NADH + H(+) [cytoplasm]. Genes: guaB1 and guaB2 and guaB3
- ICDHy (ICDHy): NADP(+) + isocitrate(3-) => 2-oxoglutarate + NADPH + CO2 [cytoplasm]. Genes: MTV016.39c or icd2
- 5-dehydro-D-gluconate reductase (5DGLCNR): D-gluconate + NADP(+) <=> NADPH + 5-dehydro-D-gluconate + H(+) [cytoplasm]. Genes: Rv2573
- UDPglucose 6-dehydrogenase (UDPGD): UDP-alpha-D-glucose + 2 NAD(+) + H2O => UDP-alpha-D-glucuronate + 2 NADH + 3 H(+) [cytoplasm]. Genes: udgA
- GDP-L-fucose synthase (GFUCS): GDP-4-dehydro-alpha-D-rhamnose + NADPH + 3 H(+) => GDP-L-fucose + NADP(+) [cytoplasm]. Genes: epiA
- G6PDH2 (G6PDH2): D-glucose 6-phosphate + NADP(+) => 6-phospho-D-glucono-1,5-lactone + NADPH + H(+) [cytoplasm]. Genes: zwf1 or zwf2
- 5-amino-6-(5-phosphoribosylamino)uracil reductase (APRAUR): 5-amino-6-(5-phospho-D-ribosylamino)uracil + NADPH + H(+) => 5-amino-6-(5-phospho-D-ribitylamino)uracil + NADP(+) [cytoplasm]. Genes: ribD
- 3-HYDROXYBUTYRATE-DEHYDROGENASE-RXN (BDH): NADH + H(+) + acetoacetate <=> (R)-3-hydroxybutanoate + NAD(+) [cytoplasm]
- DGC3D (DGC3D): 2-deoxy-D-gluconate + NAD(+) => NADH + 3-dehydro-2-deoxy-D-gluconate [cytoplasm]. Genes: Rv1928c or Rv1714
- Glycerol-3-phosphate dehydrogenase (NAD) (G3PD1): NADH + H(+) + dihydroxyacetone phosphate <=> NAD(+) + sn-glycerol 3-phosphate [cytoplasm]. Genes: glpD1 or glpD2 or gpdA1 or gpdA2
- Choline dehydrogenase (CHOLD): NAD(+) + choline => NADH + H(+) + betaine aldehyde [cytoplasm]

Group: Oxidoreductases: acting on the CH-OH group of donors (EC 1.1)
